485880.11 (emmamglass/ProbioticsAndWomensHealth): Cyanoamino acid metabolism
Organism: Pseudomonas kurunegalensis
5 reactions and 8 genes.
The model file names no subsystems; reactions are grouped by the subsystem or pathway that their identifiers have in BiGG, VMH, KEGG or MetaCyc, so a group may be only a fragment of its pathway.
Gene identifiers with a prefix, such as ppse:BN5_4427, appear to be sequence matches in KEGG and can belong to other species.

1. alpha-Aminopropiononitrile aminohydrolase, EC 3.5.5.1
   alpha-Aminopropiononitrile + 2 H2O + H+ <=> NH3 + D-Alanine  (cytosol)
   Genes: ppse:BN5_4427 or dar:Daro_3329

2. gamma-Amino-gamma-cyanobutanoate aminohydrolase, EC 3.5.5.1
   4-Amino-4-cyanobutanoic acid + 2 H2O <=> NH3 + D-Glutamate  (cytosol)
   Genes: ppse:BN5_4427 or dar:Daro_3329

3. (R)-Prunasin beta-D-glucohydrolase, EC 3.2.1.118
   H2O + (R)-Prunasin <=> Mandelonitrile + ALPHA-D-GLUCOSE  (cytosol)
   Genes: now:GBF35_11770 or noa:BKM31_32915 or ppud:DW66_4636

4. amygdalin beta-glucosidase, EC 3.2.1.117
   (R)-Prunasin + ALPHA-D-GLUCOSE <=> (R)-Amygdalin + H2O  (cytosol)
   Genes: now:GBF35_11770 or noa:BKM31_32915 or ppud:DW66_4636

5. (5-Glutamyl)-peptide:amino-acid 5-glutamyltransferase, EC 2.3.2.2
   L-3-Cyanoalanine + L-Glutamate <=> gamma-Glutamyl-beta-cyanoalanine + H2O  (cytosol)
   Genes: ppg:PputGB1_2389 or pput:L483_27790 or hpaz:K756_11830

Genes: ppse:BN5_4427, dar:Daro_3329, now:GBF35_11770, noa:BKM31_32915, ppud:DW66_4636, ppg:PputGB1_2389, pput:L483_27790, hpaz:K756_11830